Organism: Manihot esculenta
Source: MapMan bin assignment (MapMan store resource 540)

Genes assigned to this bin (2):
- LOC110609745 (hydroxymethylglutaryl-CoA synthase)
- LOC110617835 (hydroxymethylglutaryl-CoA synthase)

MapMan bin: Secondary metabolism > terpenoids > mevalonate pathway > 3-hydroxy-3-methylglutaryl-CoA synthase
Identifier: 9.1.1.2
Parent bin: Secondary metabolism > terpenoids > mevalonate pathway
